Potri.014G074200 targets (part 5 of 8)
Populus trichocarpa, PlantRegMap

Method: promoter scan with the factor's binding motif, no further support

Genes with the motif in their promoter, continued:
Potri.009G055500, Potri.010G143800, Potri.019G113500, Potri.007G060100, Potri.015G118200, Potri.008G211400, Potri.010G114600, Potri.005G110900, Potri.013G047400, Potri.004G079800, Potri.001G136200, Potri.002G089400, Potri.017G042400, Potri.011G082000, Potri.001G126700, Potri.015G038200, Potri.014G075300, Potri.001G301800, Potri.011G063900, Potri.009G140800, Potri.002G120500, Potri.019G074300, Potri.018G075000, Potri.010G213200, Potri.012G058200,
Potri.007G092300, Potri.013G104800, Potri.006G219000, Potri.005G011100, Potri.006G216200, Potri.011G056200, Potri.003G025000, Potri.008G168300, Potri.005G199700, Potri.011G098400, Potri.010G229600, Potri.006G124900, Potri.005G131700, Potri.001G120800, Potri.011G140200, Potri.T149500, Potri.008G074800, Potri.019G049200, Potri.006G213800, Potri.001G013200, Potri.008G013500, Potri.010G167400, Potri.015G122100, Potri.008G149600, Potri.002G194500,
Potri.017G082600, Potri.003G106200, Potri.004G167500, Potri.006G050500, Potri.002G158200, Potri.015G099500, Potri.002G067500, Potri.013G002900, Potri.014G045500, Potri.002G090700, Potri.001G469900, Potri.019G097000, Potri.006G106300, Potri.003G107800, Potri.003G199600, Potri.008G180000, Potri.004G042800, Potri.016G081800, Potri.001G162500, Potri.014G193400, Potri.018G070500, Potri.016G119800, Potri.014G158200, Potri.017G083500, Potri.011G014400,
Potri.012G009600, Potri.007G105000, Potri.001G162600, Potri.003G004000, Potri.004G065500, Potri.017G010700, Potri.004G071500, Potri.013G013800, Potri.T120600, Potri.003G127300, Potri.001G062400, Potri.003G148600, Potri.011G141500, Potri.006G144200, Potri.001G329600, Potri.013G148500, Potri.016G113900, Potri.004G189100, Potri.004G136800, Potri.011G024600, Potri.001G256100, Potri.008G046200, Potri.009G043400, Potri.010G211700, Potri.005G240600,
Potri.003G079500, Potri.017G007600, Potri.009G141500, Potri.010G207900, Potri.014G071800, Potri.001G412400, Potri.006G104800, Potri.001G093800, Potri.T032400, Potri.016G068100, Potri.006G158800, Potri.012G104500, Potri.003G111800, Potri.002G220100, Potri.001G023200, Potri.011G114400, Potri.002G127300, Potri.006G218800, Potri.019G032600, Potri.016G062000, Potri.006G047500, Potri.004G179300, Potri.004G030800, Potri.004G118900, Potri.001G119700,
Potri.T005100, Potri.016G104500, Potri.T152800, Potri.008G062200, Potri.006G255700, Potri.018G053300, Potri.010G159700, Potri.005G180900, Potri.019G086300, Potri.015G025200, Potri.010G034900, Potri.010G166900, Potri.002G254600, Potri.008G123100, Potri.001G021900, Potri.012G027300, Potri.006G148500, Potri.018G092100, Potri.001G139600, Potri.018G061700, Potri.T071200, Potri.T144600, Potri.013G129400, Potri.009G167300, Potri.008G005600,
Potri.004G224300, Potri.008G046000, Potri.003G149800, Potri.009G025900, Potri.007G078500, Potri.001G213500, Potri.019G024900, Potri.015G141000, Potri.007G095400, Potri.010G114000, Potri.004G235600, Potri.002G140200, Potri.003G220900, Potri.001G089500, Potri.008G062900, Potri.010G242900, Potri.008G110200, Potri.010G177200, Potri.001G325000, Potri.T144700, Potri.001G465800, Potri.002G218300, Potri.003G045900, Potri.010G108200, Potri.010G158500,
Potri.012G135700, Potri.001G207800, Potri.005G032800, Potri.005G173500, Potri.011G168900, Potri.008G066400, Potri.017G094500, Potri.006G095300, Potri.004G050300, Potri.013G041300, Potri.017G060300, Potri.008G098700, Potri.019G055300, Potri.005G203200, Potri.018G056400, Potri.005G040600, Potri.010G055300, Potri.008G071800, Potri.010G042300, Potri.007G041300, Potri.006G074600, Potri.005G007500, Potri.006G137300, Potri.013G146100, Potri.014G137100,
Potri.015G130900, Potri.003G075400, Potri.017G043600, Potri.009G125900, Potri.019G042700, Potri.014G165600, Potri.004G062500, Potri.006G138000, Potri.019G064300, Potri.009G147300, Potri.004G031100, Potri.010G236300, Potri.017G072800, Potri.016G094900, Potri.008G092500, Potri.T060700, Potri.015G053300, Potri.014G069200, Potri.007G041700, Potri.014G139000, Potri.010G104300, Potri.004G148800, Potri.009G136700, Potri.001G308800, Potri.003G127800,
Potri.003G163000, Potri.006G215100, Potri.012G112000, Potri.005G205900, Potri.003G194100, Potri.007G122700, Potri.001G137000, Potri.003G003900, Potri.011G008700, Potri.010G059600, Potri.017G035400, Potri.T145500, Potri.011G044500, Potri.006G201100, Potri.002G081700, Potri.012G071000, Potri.018G132700, Potri.006G097100, Potri.001G324000, Potri.007G121600, Potri.010G101900, Potri.009G041500, Potri.011G169600, Potri.004G062300, Potri.011G098300,
Potri.005G257800, Potri.006G237500, Potri.014G198200, Potri.002G113700, Potri.009G018300, Potri.003G073700, Potri.010G069000, Potri.T031000, Potri.017G028700, Potri.011G120800, Potri.T091800, Potri.002G259500, Potri.002G095400, Potri.006G149800, Potri.T084900, Potri.019G108700, Potri.005G200400, Potri.005G110400, Potri.004G107700, Potri.002G144400, Potri.T100800, Potri.002G065400, Potri.005G137600, Potri.003G070500, Potri.016G012300,
Potri.005G192300, Potri.002G095000, Potri.T119000, Potri.T020000, Potri.010G177100, Potri.006G044400, Potri.001G224800, Potri.009G108800, Potri.007G064200, Potri.003G156900, Potri.011G114200, Potri.017G047500, Potri.002G209800, Potri.001G065500, Potri.001G158100, Potri.014G165700, Potri.005G040000, Potri.006G217600, Potri.004G232800, Potri.011G020100, Potri.019G125200, Potri.014G011400, Potri.006G280300, Potri.001G318700, Potri.001G198700,
Potri.014G088100, Potri.012G058800, Potri.001G280500, Potri.005G139400, Potri.T132600, Potri.010G150700, Potri.014G194200, Potri.001G016600, Potri.010G219500, Potri.010G093100, Potri.016G069200, Potri.013G042800, Potri.014G123600, Potri.013G021900, Potri.T024100, Potri.003G032500, Potri.004G049100, Potri.005G209400, Potri.004G049800, Potri.008G067900, Potri.008G182700, Potri.004G179700, Potri.013G100900, Potri.010G152800, Potri.014G160300,
Potri.003G007400, Potri.004G123900, Potri.010G048000, Potri.016G122200, Potri.001G325500, Potri.006G256400, Potri.010G210100, Potri.006G202300, Potri.019G053200, Potri.002G227700, Potri.018G106100, Potri.010G148600, Potri.018G063700, Potri.001G172200, Potri.007G114500, Potri.016G083700, Potri.003G201200, Potri.001G207100, Potri.004G061800, Potri.006G119200, Potri.006G275600, Potri.015G094400, Potri.014G000600, Potri.015G057200, Potri.012G123100,
Potri.001G462100, Potri.017G151500, Potri.013G094200, Potri.004G095300, Potri.006G234200, Potri.002G076700, Potri.002G084700, Potri.002G256600, Potri.001G315100, Potri.006G148300, Potri.015G114500, Potri.004G099900, Potri.015G111300, Potri.006G064000, Potri.006G148600, Potri.015G087100, Potri.010G145900, Potri.003G214200, Potri.002G049000, Potri.009G055700, Potri.001G215200, Potri.017G107200, Potri.001G310100, Potri.011G049400, Potri.001G314700,
Potri.004G030200, Potri.001G434300, Potri.001G241500, Potri.007G142500, Potri.001G321500, Potri.002G264000, Potri.010G252300, Potri.005G251500, Potri.008G019200, Potri.012G143200, Potri.011G009900, Potri.002G056800, Potri.019G128900, Potri.008G115100, Potri.004G122500, Potri.T180000, Potri.T030600, Potri.003G130700, Potri.006G184600, Potri.009G040200, Potri.004G197700, Potri.016G042600, Potri.017G114000, Potri.015G129600, Potri.010G099300,
Potri.010G168900, Potri.019G041300, Potri.003G003400, Potri.T024500, Potri.010G052500, Potri.010G178800, Potri.008G128000, Potri.018G093200, Potri.019G092900, Potri.T119500, Potri.017G043200, Potri.011G108800, Potri.010G106500, Potri.019G106300, Potri.001G111900, Potri.006G239600, Potri.013G100300, Potri.011G091700, Potri.010G025300, Potri.001G080500, Potri.003G018900, Potri.004G132200, Potri.011G139200, Potri.004G061200, Potri.017G074100,
Potri.014G001100, Potri.008G225300, Potri.018G121400, Potri.001G472000, Potri.015G070000, Potri.001G060700, Potri.005G212300, Potri.012G074300, Potri.014G063100, Potri.002G112200, Potri.017G118500, Potri.004G073400, Potri.016G140000, Potri.003G224200, Potri.007G122900, Potri.008G170600, Potri.017G154900, Potri.012G144700, Potri.009G101800, Potri.006G199800, Potri.T040100, Potri.011G149000, Potri.006G064500, Potri.015G089500, Potri.011G043400,
Potri.012G053200, Potri.002G251400, Potri.004G120000, Potri.019G001500, Potri.019G131000, Potri.003G026800, Potri.006G241300, Potri.014G082100, Potri.012G083200, Potri.001G366100, Potri.008G112200, Potri.019G031000, Potri.001G087800, Potri.012G060700, Potri.002G082300, Potri.011G153100, Potri.013G010100, Potri.014G187000, Potri.002G044000, Potri.011G031800, Potri.013G126600, Potri.011G089400, Potri.010G174100, Potri.002G171900, Potri.009G065600,
Potri.006G279500, Potri.015G030800, Potri.003G018400, Potri.009G148200, Potri.003G022400, Potri.008G002300, Potri.016G031100, Potri.014G009800, Potri.005G246200, Potri.002G062300, Potri.005G178200, Potri.007G045100, Potri.015G051900, Potri.004G186400, Potri.T031200, Potri.001G018700, Potri.016G096800, Potri.002G151400, Potri.018G042400, Potri.014G010800, Potri.009G057500, Potri.010G064500, Potri.014G069900, Potri.015G145800, Potri.006G127400,
Potri.001G212800, Potri.013G128200, Potri.007G142800, Potri.T102300, Potri.017G043100, Potri.002G137700, Potri.003G116200, Potri.002G160900, Potri.T074000, Potri.015G063600, Potri.006G201600, Potri.001G188300, Potri.013G147200, Potri.006G017700, Potri.013G056700, Potri.014G152900, Potri.015G005600, Potri.003G056300, Potri.001G190500, Potri.018G087000, Potri.001G277200, Potri.006G175000, Potri.012G007100, Potri.018G093400, Potri.002G219300,
Potri.014G113600, Potri.015G084000, Potri.001G250900, Potri.005G178100, Potri.005G152600, Potri.003G025800, Potri.015G000800, Potri.004G065100, Potri.011G153000, Potri.001G441200, Potri.015G080800, Potri.001G249700, Potri.001G113400, Potri.015G106200, Potri.T122000, Potri.013G058700, Potri.004G067000, Potri.016G069800, Potri.012G097200, Potri.004G069800, Potri.019G001700, Potri.007G012300, Potri.004G001000, Potri.001G248400, Potri.016G033000,
Potri.013G106100, Potri.004G148100, Potri.005G182500, Potri.006G006700, Potri.016G069700, Potri.001G032600, Potri.013G074500, Potri.007G040000, Potri.002G147700, Potri.019G038200, Potri.002G160000, Potri.013G149400, Potri.001G378400, Potri.015G145000, Potri.001G439800, Potri.012G033300, Potri.012G083300, Potri.008G215000, Potri.010G192600, Potri.009G152100, Potri.008G007400, Potri.007G071900, Potri.003G130300, Potri.002G076400, Potri.004G177500,
Potri.015G017100, Potri.003G150200, Potri.014G148200, Potri.007G118100, Potri.001G187400, Potri.005G009600, Potri.010G092500, Potri.010G214700, Potri.006G046900, Potri.001G154400, Potri.018G093700, Potri.004G164000, Potri.008G048100, Potri.008G159600, Potri.017G054000, Potri.013G004800, Potri.015G009500, Potri.001G324400, Potri.006G035700, Potri.T173900, Potri.006G105200, Potri.017G053400, Potri.006G017500, Potri.006G085000, Potri.010G007500,
Potri.001G182900, Potri.005G066700, Potri.003G013100, Potri.007G089900, Potri.005G065800, Potri.005G192000, Potri.008G055300, Potri.002G178700, Potri.006G155500, Potri.016G090000, Potri.003G129000, Potri.003G057700, Potri.T107600, Potri.014G112200, Potri.008G151400, Potri.010G063700, Potri.005G035700, Potri.017G090000, Potri.016G057900, Potri.008G000400, Potri.017G076600, Potri.006G015100, Potri.008G045000, Potri.001G058900, Potri.014G172600,
Potri.001G072100, Potri.001G275400, Potri.006G111700, Potri.004G103400, Potri.008G117000, Potri.014G193900, Potri.007G080100, Potri.016G079200, Potri.010G130300, Potri.019G016400, Potri.018G008900, Potri.010G244300, Potri.013G057200, Potri.002G061200, Potri.001G238700, Potri.014G041700, Potri.003G111700, Potri.003G135100, Potri.002G161700, Potri.008G196500, Potri.014G086800, Potri.011G094200, Potri.001G161600, Potri.004G151200, Potri.019G131200,
Potri.006G126500, Potri.001G092400, Potri.011G109100, Potri.013G029300, Potri.006G139400, Potri.003G082100, Potri.014G191600, Potri.011G075800, Potri.T073500, Potri.013G057900, Potri.T180900, Potri.015G096500, Potri.006G122500, Potri.T052400, Potri.005G239800, Potri.008G145000, Potri.010G050200, Potri.015G067700, Potri.018G094500, Potri.001G373800, Potri.009G005900, Potri.016G065700, Potri.013G064500, Potri.001G205400, Potri.008G078600,
Potri.004G033500, Potri.010G151900, Potri.010G129700, Potri.007G034500, Potri.010G088100, Potri.012G014600, Potri.001G113700, Potri.011G168800, Potri.017G008000, Potri.004G219200, Potri.013G119400, Potri.019G062100, Potri.010G138200, Potri.014G113900, Potri.017G071800, Potri.007G014700, Potri.006G067300, Potri.012G001100, Potri.001G070700, Potri.015G039700, Potri.014G193100, Potri.002G139700, Potri.007G063400, Potri.002G084400, Potri.018G069700,
Potri.003G087700, Potri.001G117100, Potri.002G110600, Potri.013G117500, Potri.018G127600, Potri.018G101900, Potri.011G143900, Potri.003G169800, Potri.015G000700, Potri.001G049500, Potri.002G142100, Potri.002G071000, Potri.007G073600, Potri.011G103400, Potri.001G182500, Potri.005G117800, Potri.001G072000, Potri.001G302700, Potri.T119600, Potri.018G046800, Potri.016G060100, Potri.018G057700, Potri.004G198600, Potri.014G120200, Potri.005G029400,
Potri.005G059200, Potri.004G135100, Potri.002G004800, Potri.010G161400, Potri.003G123700, Potri.T127500, Potri.017G103100, Potri.016G074500, Potri.019G057400, Potri.008G142000, Potri.004G068800, Potri.005G237800, Potri.005G111000, Potri.005G060600, Potri.001G283300, Potri.010G038100, Potri.010G055700, Potri.018G028100, Potri.007G134000, Potri.009G115600, Potri.007G100000, Potri.019G002700, Potri.001G186200, Potri.012G090700, Potri.001G005000,
Potri.016G076500, Potri.004G006200, Potri.011G101100, Potri.010G155900, Potri.005G089800, Potri.012G100700, Potri.001G157600, Potri.010G052800, Potri.016G090400, Potri.002G025200, Potri.006G186700, Potri.003G214100, Potri.018G115100, Potri.016G133700, Potri.005G001100, Potri.018G098400, Potri.010G046700, Potri.006G127100, Potri.017G075500, Potri.001G431700, Potri.019G060900, Potri.001G214000, Potri.009G006400, Potri.007G039900, Potri.005G184700,
Potri.004G165800, Potri.001G261300, Potri.T112400, Potri.009G100600, Potri.008G071900, Potri.004G124000, Potri.T158200, Potri.001G143000, Potri.002G081100, Potri.010G105100, Potri.002G123500, Potri.008G026400, Potri.017G079200, Potri.008G008800, Potri.004G205100, Potri.016G060200, Potri.002G235200, Potri.007G096500, Potri.004G105700, Potri.007G055100, Potri.008G034600, Potri.010G122700, Potri.016G012100, Potri.005G163300, Potri.017G124000,
Potri.001G058500, Potri.004G081000, Potri.017G075600, Potri.007G007100, Potri.017G118900, Potri.001G430600, Potri.001G146000, Potri.008G142300, Potri.003G089700, Potri.004G190300, Potri.T045200, Potri.009G040300, Potri.002G132100, Potri.001G041100, Potri.017G013900, Potri.009G102500, Potri.004G087800, Potri.006G227300, Potri.004G112600, Potri.005G046600, Potri.015G078400, Potri.003G184700, Potri.015G029500, Potri.011G016800, Potri.013G080900,
Potri.015G081600, Potri.006G116500, Potri.T180400, Potri.003G044900, Potri.001G047300, Potri.006G164700, Potri.002G044800, Potri.013G000900, Potri.008G191900, Potri.001G347500, Potri.003G045600, Potri.005G043200, Potri.018G012400, Potri.009G099200, Potri.014G075000, Potri.015G029100, Potri.006G125900, Potri.001G351300, Potri.001G434000, Potri.018G069600, Potri.004G140200, Potri.008G100200, Potri.015G014000, Potri.014G091800, Potri.011G051300,
Potri.007G117700, Potri.009G033300, Potri.012G075900, Potri.015G113300, Potri.008G139500, Potri.006G107800, Potri.005G161900, Potri.018G047300, Potri.007G133000, Potri.018G121900, Potri.006G066500, Potri.001G216800, Potri.013G073700, Potri.004G046900, Potri.008G115800, Potri.016G023900, Potri.001G390800, Potri.002G258400, Potri.018G063000, Potri.005G120700, Potri.012G115200, Potri.005G236900, Potri.017G036300, Potri.018G010700, Potri.015G036000,
Potri.009G081200, Potri.017G026300, Potri.001G298000, Potri.015G032600, Potri.002G087000, Potri.010G119600, Potri.002G100200, Potri.001G293300, Potri.014G068300, Potri.016G049900, Potri.009G123400, Potri.012G113700, Potri.008G125000, Potri.009G018800, Potri.002G219500, Potri.006G132900, Potri.011G047700, Potri.018G012100, Potri.005G071900, Potri.T061700, Potri.014G014800, Potri.010G011000, Potri.T046500, Potri.005G259500, Potri.004G035000,
Potri.003G106500, Potri.004G124600, Potri.018G104800, Potri.018G121100, Potri.005G038900, Potri.015G129900, Potri.010G142800, Potri.013G013400, Potri.011G071800, Potri.016G030600, Potri.002G219100, Potri.018G028300, Potri.003G021100, Potri.011G087200, Potri.005G219500, Potri.017G044700, Potri.010G096600, Potri.005G250200, Potri.015G006200, Potri.010G178700, Potri.009G165500, Potri.005G231300, Potri.001G198500, Potri.005G157400, Potri.003G221100,
Potri.007G095700, Potri.001G044500, Potri.001G297400, Potri.008G129400, Potri.007G061000, Potri.006G225500, Potri.014G118200, Potri.015G066100, Potri.008G127400, Potri.016G081900, Potri.005G009400, Potri.005G079000, Potri.019G105400, Potri.014G155400, Potri.009G080900, Potri.006G121600, Potri.009G088100, Potri.010G254900, Potri.005G251300, Potri.012G109900, Potri.003G192300, Potri.T117900, Potri.003G010700, Potri.011G134600, Potri.006G232300,
Potri.001G036600, Potri.004G183000, Potri.010G111100, Potri.014G003500, Potri.001G212500, Potri.006G223500, Potri.004G062900, Potri.015G098400, Potri.008G181900, Potri.015G093900, Potri.003G215800, Potri.013G018800, Potri.013G082500, Potri.010G182500, Potri.006G231400, Potri.009G066800, Potri.008G077000, Potri.013G113100, Potri.012G110800, Potri.015G082500, Potri.003G085100, Potri.T090600, Potri.009G125300, Potri.011G053000, Potri.006G274100,
Potri.004G150400, Potri.012G119800, Potri.010G170200, Potri.006G000300, Potri.007G116200, Potri.008G177400, Potri.001G005500, Potri.013G109700, Potri.008G177500, Potri.014G006900, Potri.014G083400, Potri.001G247100, Potri.009G017500, Potri.018G076000, Potri.009G053000, Potri.001G216300, Potri.006G002100, Potri.012G004800, Potri.005G254800, Potri.006G001100, Potri.001G007000, Potri.018G026000, Potri.002G260400, Potri.014G121000, Potri.001G243500,
Potri.009G011900, Potri.002G028500, Potri.001G231200, Potri.001G463100, Potri.005G086800, Potri.015G053800, Potri.T023900, Potri.010G243900, Potri.017G044600, Potri.010G144000, Potri.002G036900, Potri.006G131300, Potri.006G278800, Potri.006G184100, Potri.004G209400, Potri.011G058800, Potri.018G112300, Potri.005G109700, Potri.004G079100, Potri.007G126500, Potri.014G104900, Potri.014G008800, Potri.002G224400, Potri.008G157500, Potri.003G165300,
Potri.010G070100, Potri.001G399400, Potri.002G240500, Potri.009G023300, Potri.010G149500, Potri.001G006100, Potri.002G168700, Potri.003G208800, Potri.007G107800, Potri.004G152900, Potri.012G009900, Potri.017G056700, Potri.017G155300, Potri.006G245800, Potri.003G168900, Potri.001G066000, Potri.002G052500, Potri.004G025700, Potri.014G196600, Potri.001G115100, Potri.007G021000, Potri.009G081800, Potri.004G009000, Potri.017G014700, Potri.019G034000,
Potri.004G051000, Potri.001G439900, Potri.001G149500, Potri.004G050900, Potri.016G081100, Potri.016G050400, Potri.005G022000, Potri.014G127200, Potri.018G039100, Potri.010G086200, Potri.014G141100, Potri.001G277600, Potri.014G042000, Potri.017G149300, Potri.002G218500, Potri.002G157000, Potri.018G079100, Potri.017G016500, Potri.002G101900, Potri.004G117800, Potri.017G125200, Potri.015G006900, Potri.013G095100, Potri.005G150600, Potri.006G275700,
Potri.003G046600, Potri.010G157400, Potri.009G027500, Potri.012G117200, Potri.015G025500, Potri.005G057600, Potri.004G063400, Potri.001G247600, Potri.014G092700, Potri.004G192600, Potri.009G062200, Potri.018G105700, Potri.010G122200, Potri.001G237500, Potri.008G039900, Potri.008G002400, Potri.004G200500, Potri.T048700, Potri.T165800, Potri.010G249900, Potri.006G170700, Potri.T081300, Potri.018G129900, Potri.010G113000, Potri.007G029500,
Potri.001G439400, Potri.008G046800, Potri.018G147200, Potri.016G042500, Potri.001G214800, Potri.010G234700, Potri.017G078400, Potri.016G128100, Potri.005G056500, Potri.003G176700, Potri.004G226700, Potri.001G426000, Potri.006G213500, Potri.002G138700, Potri.001G358900, Potri.015G077600, Potri.005G138400, Potri.018G137300, Potri.018G114900, Potri.016G124400, Potri.001G064100, Potri.004G227200, Potri.013G137600, Potri.003G102800, Potri.003G223200,
Potri.016G142600, Potri.T161300, Potri.005G253000, Potri.010G223300, Potri.008G092100, Potri.013G044700, Potri.006G127300, Potri.003G164300, Potri.010G107900, Potri.001G468900, Potri.005G053700, Potri.014G095700, Potri.011G033300, Potri.003G217800, Potri.019G058900, Potri.016G042800, Potri.002G249700, Potri.013G048000, Potri.001G247400, Potri.007G049300, Potri.006G217000, Potri.002G091500, Potri.008G194000, Potri.007G145400, Potri.002G252600,
Potri.002G223400, Potri.006G000400, Potri.011G040500, Potri.009G060400, Potri.005G023400, Potri.007G122300, Potri.010G172100, Potri.T004000, Potri.008G128600, Potri.016G032400, Potri.009G012700, Potri.011G136000, Potri.002G044500, Potri.010G168300, Potri.003G054600, Potri.004G214400, Potri.010G153100, Potri.011G004200, Potri.006G236200, Potri.018G130000, Potri.008G174700, Potri.002G249200, Potri.019G025700, Potri.006G114300, Potri.T097900,
Potri.017G076900, Potri.001G467100, Potri.001G353800, Potri.005G140600, Potri.003G204100, Potri.019G039200, Potri.008G122000, Potri.001G066200, Potri.006G077900, Potri.006G079900, Potri.003G151300, Potri.015G132700, Potri.008G088300, Potri.006G009800, Potri.007G009000, Potri.016G077200, Potri.005G009100, Potri.013G051100, Potri.004G136900, Potri.008G154600, Potri.003G147400, Potri.003G070400, Potri.008G194200, Potri.011G068700, Potri.014G131700,
Potri.001G204600, Potri.003G031700, Potri.005G111700, Potri.008G106800, Potri.010G171100, Potri.010G027400, Potri.001G423100, Potri.010G016400, Potri.014G134400, Potri.001G211300, Potri.017G060000, Potri.008G012000, Potri.003G069400, Potri.016G017500, Potri.008G226200, Potri.012G088000, Potri.006G002300, Potri.018G129200, Potri.004G201400, Potri.017G015300, Potri.017G049200, Potri.005G169100, Potri.014G148800, Potri.014G041600, Potri.013G070100,
Potri.018G150400, Potri.001G033700, Potri.003G138100, Potri.017G037400, Potri.010G099900, Potri.002G074800, Potri.018G123200, Potri.001G395700, Potri.013G136200, Potri.014G012400, Potri.014G057800, Potri.003G113600, Potri.018G033100, Potri.005G101600, Potri.001G069000, Potri.001G025900, Potri.015G042000, Potri.007G082600, Potri.005G092300, Potri.014G140000, Potri.003G160600, Potri.T038200, Potri.006G097300, Potri.008G157000, Potri.009G166700,
Potri.006G125300, Potri.005G118500, Potri.017G098500, Potri.010G113100, Potri.002G106100, Potri.005G073700, Potri.015G019400, Potri.006G256500, Potri.002G142300, Potri.002G203400, Potri.006G012300, Potri.015G119100, Potri.008G063500, Potri.001G326500, Potri.016G056900, Potri.001G437400, Potri.001G032200, Potri.013G134500, Potri.010G025000, Potri.001G012900, Potri.013G117300, Potri.010G120300, Potri.019G024500, Potri.019G096900, Potri.010G106600,
Potri.010G057000, Potri.019G024600, Potri.002G068100, Potri.015G119800, Potri.012G095100, Potri.003G042400, Potri.003G183300, Potri.004G184900, Potri.013G057100, Potri.003G080300, Potri.006G191100, Potri.017G059600, Potri.016G121000, Potri.001G200800, Potri.011G052400, Potri.002G131400, Potri.001G255200, Potri.008G049300, Potri.016G132200, Potri.014G002200, Potri.001G322100, Potri.T107500, Potri.004G070400, Potri.001G287300, Potri.015G074500,
Potri.009G001200, Potri.006G220800, Potri.019G023200, Potri.005G167900, Potri.001G320800, Potri.006G103300, Potri.001G292600, Potri.004G121000, Potri.013G083800, Potri.010G038700, Potri.003G085800, Potri.003G184900, Potri.009G160600, Potri.008G120300, Potri.006G153200, Potri.001G267700, Potri.008G063400, Potri.001G168000, Potri.001G222200, Potri.010G174900, Potri.017G057400, Potri.009G094400, Potri.006G012600, Potri.T079700, Potri.008G047700,
Potri.001G276400, Potri.019G082400, Potri.001G371100, Potri.016G027700, Potri.003G071000, Potri.014G114100, Potri.007G031800, Potri.002G010900, Potri.018G142600, Potri.006G136300, Potri.013G075300, Potri.008G131700, Potri.001G268000, Potri.004G086100, Potri.011G018200, Potri.015G017800, Potri.012G116500, Potri.001G206100, Potri.006G057600, Potri.011G070300, Potri.008G165600, Potri.007G066900, Potri.008G190000, Potri.012G070300, Potri.011G083500,
Potri.018G116900, Potri.006G156000, Potri.010G219600, Potri.011G080500, Potri.012G138400, Potri.011G121000, Potri.006G150800, Potri.012G088900, Potri.013G054900, Potri.003G114700, Potri.011G157000, Potri.005G085100, Potri.005G010800, Potri.018G086200, Potri.002G196200, Potri.005G056000, Potri.008G161200, Potri.005G129300, Potri.005G206000, Potri.004G026300, Potri.012G135500, Potri.001G225200, Potri.017G030400, Potri.009G066200, Potri.016G107400,
Potri.002G217500, Potri.002G028300, Potri.009G008100, Potri.003G018500, Potri.008G024200, Potri.005G250800, Potri.001G307900, Potri.015G106100, Potri.018G095400, Potri.005G140800, Potri.002G181400, Potri.018G143800, Potri.003G171000, Potri.007G071800, Potri.002G139800, Potri.014G076900, Potri.001G403000, Potri.010G085700, Potri.T124000, Potri.006G008200, Potri.004G118800, Potri.007G045600, Potri.018G056600, Potri.T167300, Potri.010G231000,
Potri.010G001500, Potri.006G109400, Potri.007G040900, Potri.008G195100, Potri.016G070700, Potri.004G207100, Potri.005G148400, Potri.018G082800, Potri.003G155200, Potri.017G142100, Potri.009G058500, Potri.003G135900, Potri.001G322900, Potri.014G197600, Potri.001G236900, Potri.015G087200, Potri.014G175300, Potri.005G249400, Potri.007G068000, Potri.001G423900, Potri.012G123200, Potri.012G062900, Potri.010G197800, Potri.014G095800, Potri.003G032100,
Potri.009G114800, Potri.016G079500, Potri.002G237600, Potri.006G069300, Potri.005G202800, Potri.010G194100, Potri.006G060000, Potri.003G181900, Potri.005G158600, Potri.007G025400, Potri.009G125500, Potri.005G093700, Potri.017G036800, Potri.010G042100, Potri.015G100900, Potri.004G218800, Potri.002G104500, Potri.018G076700, Potri.006G047100, Potri.002G096300, Potri.018G152600, Potri.007G138200, Potri.013G055600, Potri.003G094900, Potri.007G136200,
Potri.002G212500, Potri.004G127400, Potri.003G003500, Potri.010G241900, Potri.015G004800, Potri.011G082700, Potri.008G119800, Potri.010G199100, Potri.019G016300, Potri.011G049500, Potri.001G316200, Potri.014G049000, Potri.014G149300, Potri.014G049700, Potri.006G258700, Potri.013G022700, Potri.004G037700, Potri.001G195100, Potri.002G161900, Potri.005G060900, Potri.017G100300, Potri.018G016800, Potri.017G057900, Potri.006G153000, Potri.008G189900,
Potri.011G122900, Potri.006G069900, Potri.018G148800, Potri.017G154200, Potri.011G062300, Potri.008G221900, Potri.004G173300, Potri.005G178300, Potri.008G097300, Potri.001G218600, Potri.008G089100, Potri.012G141100, Potri.001G441500, Potri.009G134300, Potri.013G161800, Potri.001G333700, Potri.014G085500, Potri.006G206200, Potri.001G362300, Potri.001G241200, Potri.008G199700, Potri.018G003000, Potri.018G076600, Potri.013G113500, Potri.015G128500,
Potri.010G101400, Potri.010G036500, Potri.003G120500, Potri.006G170100, Potri.009G135400, Potri.016G117900, Potri.010G173300, Potri.008G119400, Potri.004G168900, Potri.002G037000, Potri.018G098600, Potri.001G199500, Potri.004G197200, Potri.001G297600, Potri.016G039700, Potri.006G152100, Potri.007G084200, Potri.012G081600, Potri.005G052200, Potri.013G087900, Potri.017G049300, Potri.002G179600, Potri.006G000800, Potri.014G070300, Potri.012G137400,
Potri.T024800, Potri.004G034100, Potri.002G124400, Potri.008G158900, Potri.007G071400, Potri.016G028000, Potri.017G048500, Potri.009G025100, Potri.016G035300, Potri.005G221000, Potri.015G113800, Potri.005G050200, Potri.005G196200, Potri.017G053300, Potri.009G038000, Potri.019G054300, Potri.005G108200, Potri.006G261300, Potri.002G027600, Potri.001G170600, Potri.011G094100, Potri.001G004000, Potri.011G106400, Potri.009G022000, Potri.009G122900,
Potri.004G220300, Potri.018G109500, Potri.012G130800, Potri.019G123900, Potri.010G241500, Potri.002G229800, Potri.003G015500, Potri.001G264000, Potri.001G197500, Potri.009G136800, Potri.001G364100, Potri.008G011100, Potri.008G202100, Potri.011G102900, Potri.003G085400, Potri.017G009900, Potri.019G010700, Potri.004G082600, Potri.001G190100, Potri.001G323600, Potri.016G098400, Potri.014G026000, Potri.003G000700, Potri.018G141700, Potri.002G238500,
Potri.002G003800, Potri.010G112400, Potri.018G125800, Potri.001G247500, Potri.009G103500, Potri.016G110500, Potri.012G115000, Potri.010G163800, Potri.T069200, Potri.002G230600, Potri.008G205100, Potri.008G074000, Potri.007G138800, Potri.004G223500, Potri.001G156300, Potri.006G254300, Potri.009G041800, Potri.006G029700, Potri.017G140400, Potri.003G019600, Potri.017G119300, Potri.004G226600, Potri.008G112000, Potri.001G370200, Potri.001G068200,
Potri.003G058200, Potri.016G001900, Potri.006G234900, Potri.005G035600, Potri.004G149700, Potri.006G175100, Potri.005G238600, Potri.010G015300, Potri.014G008700, Potri.006G210600, Potri.014G192500, Potri.011G073900, Potri.003G194900, Potri.001G408800, Potri.008G160600, Potri.009G061000, Potri.005G152200, Potri.003G166000, Potri.001G170400, Potri.002G230300, Potri.010G132700, Potri.001G361700, Potri.005G121500, Potri.012G064500, Potri.001G028000,
Potri.016G028300, Potri.011G112300, Potri.018G035500, Potri.016G007800, Potri.014G091000, Potri.010G003700, Potri.009G104800, Potri.008G068100, Potri.001G335200, Potri.005G138100, Potri.006G166400, Potri.008G218200, Potri.018G060500, Potri.002G058100, Potri.019G022200, Potri.017G106100, Potri.010G165100, Potri.017G115300, Potri.005G130400, Potri.001G419600, Potri.001G341900, Potri.001G291800, Potri.007G028600, Potri.003G079900, Potri.009G103600,
Potri.002G168200, Potri.011G025100, Potri.005G257000, Potri.013G135600, Potri.003G091000, Potri.001G128400, Potri.009G123200, Potri.008G053000, Potri.003G145400, Potri.009G080600, Potri.005G004000, Potri.017G138900, Potri.001G159000, Potri.T082600, Potri.003G053800, Potri.006G080300, Potri.T145200, Potri.005G246000, Potri.005G022500, Potri.005G050000, Potri.016G056700, Potri.013G032100, Potri.009G141800, Potri.013G075600, Potri.005G207200,
Potri.005G242800, Potri.011G154200, Potri.001G422700, Potri.014G180500, Potri.006G174600, Potri.017G135100, Potri.005G121000, Potri.002G106700, Potri.012G009200, Potri.001G220900, Potri.005G046100, Potri.003G050700, Potri.012G133300, Potri.T065400, Potri.002G235800, Potri.003G088100, Potri.T029000, Potri.012G054900, Potri.018G021000, Potri.008G015800, Potri.005G256500, Potri.015G057000, Potri.T059700, Potri.018G015100, Potri.013G037300,
Potri.006G268200, Potri.015G101900, Potri.003G005500, Potri.012G011000, Potri.002G187200, Potri.009G045500, Potri.006G109300, Potri.011G083400, Potri.003G081000, Potri.001G372500, Potri.006G182800, Potri.015G007800, Potri.019G108400, Potri.008G134500, Potri.015G035300, Potri.002G210100, Potri.002G212800, Potri.017G091700, Potri.016G043500, Potri.003G196000, Potri.006G215000, Potri.004G214500, Potri.001G309800, Potri.007G136400, Potri.003G067600
